Tryptophan metabolism - Salipiger bruguierae H15
KEGG pathway sbru00380
Organism: Salipiger bruguierae H15
Genes are placed on KEGG's reference pathway by orthology. The organism may not use every step.
Only part of this genome's gene assignments is listed here.
Class: Metabolism > Amino acid metabolism

Reactions:
  2-Oxoadipate => Glutaryl-CoA. 2-Oxoadipate + CoA + NAD+ <=> Glutaryl-CoA + CO2 + NADH + H+ (R01933, EC 1.2.1.-). Catalysed by dihydrolipoyl dehydrogenase: lpdA (PVT71_01055), lpdA (PVT71_03105).
